N(7)-methylguanine-tRNA biosynthesis in Talaromyces stipitatus ATCC 10500

Class: tRNA modification. Proteins placed by automatic annotation (unreviewed entries).

Member: tRNA (guanine(46)-N(7))-methyltransferase (EC 2.1.1.33). Genes: TRM8 (TSTA_076490, B8LWH0)
  guanosine(46) in tRNA + S-adenosyl-L-methionine = N(7)-methylguanosine(46) in tRNA + S-adenosyl-L-homocysteine [RHEA:42708]
Other members. Genes: TSTA_019120 (B8MH36)
